L-rhamnose degradation II in Penicillium griseofulvum
Subsystem of Pgriseofulvum (Penicillium-GEMs), a genome-scale metabolic model of Penicillium griseofulvum. It holds 4 reactions and 5 genes.
The model file names no subsystems; reactions are grouped by the subsystem or pathway that their identifiers have in BiGG, VMH, KEGG or MetaCyc, so a group may be only a fragment of its pathway.

1. no name ENZRXN-18728 (L-RHAMNOSE-1-DEHYDROGENASE-RXN)
   L-rhamnofuranose + NAD+ → L-rhamnono-1,4-lactone + H+ + NADH  (CCO-CYTOSOL)
   Genes: KXG47653.1

2. no name ENZRXN-18747 (L-RHAMNONO-14-LACTONASE-RXN)
   L-rhamnono-1,4-lactone + H2O → H+ + L-rhamnonate  (CCO-CYTOSOL)
   Genes: KXG47651.1

3. no name ENZRXN-18748 (L-RHAMNONATE-DEHYDRATASE-RXN)
   L-rhamnonate → 2-dehydro-3-deoxy-L-rhamnonate + H2O  (CCO-CYTOSOL)
   Genes: KXG47655.1

4. no name ENZRXN-18752 (RXN0-5433)
   2-dehydro-3-deoxy-L-rhamnonate ⇌ (S)-lactaldehyde + pyruvate  (CCO-CYTOSOL)
   Genes: KXG49169.1 or KXG51421.1

Genes: KXG47653.1, KXG47655.1, KXG49169.1, KXG51421.1, KXG47651.1